GDP-glucose biosynthesis

Organism: Zea mays NC350
Source: MaizeGDB_E2P2_NC350 E2P2 pathway table (computationally predicted pathway/genome database)

Identifier: PWY-5661
Pathway class: GDP-sugar Biosynthesis
Evidence in the reference record: experimental
References: PMID 13876631

Summary (from the reference record of this pathway):
About 50 different nucleoside diphosphate sugars have been isolated, and many of these have been shown to be intermediates in the biosynthesis of various types of complex carbohydrates [PMID 11082198]. These substances and the enzymes involved in their synthesis, i.e., the nueleoside diphosphate sugar pyrophosphorylases, have been found in many organisms, including microorganisms, plants and animals [PMID 6034677, 4880218, 4891956]. The biological synthesis of GDP-α-D-glucose was first described in 1961 in bovine mammary gland [PMID 13876631]. The authors found that it was synthesized from GTP and α-D-glucose 1-phosphate by the enzyme glucose-1-phosphate guanylyltransferase, which they partially purified. A similar enzyme was partially purified from human mast cell tumors [PMID 6034677]. That enzyme also had GDP-D-mannose pyrophosphorylase activity. Surprisingly, no further work has focused on this enzyme since the 1967 publication. A dimeric GDP-D-mannose pyrophosphorylase (EC 2.7.7.13) has been purified from pig liver, and was shown to have higher activity with GDP-α-D-glucose (assayed in the reverse direction) than with GDP-α-D-mannose [PMID 7688733]. The purified small subunit from that enzyme was able to catalyze the GDP-D-mannose pyrophosphorylase activity on its own, but had no activity with α-D-glucose 1-phosphate, prompting the authors to suggest that the (uncharacterized) large subunit may be responsible for the GDP-D-glucose pyrophosphorylase activity. This hypothesis has not been tested yet [PMID 11082198].

Steps:
1. D-glucopyranose + ATP => D-glucopyranose 6-phosphate + ADP + H+ (EC 2.7.1.1, 2.7.1.2; GLUCOKIN-RXN)
   enzyme: hexokinase, encoded by Zm00036ab079140, Zm00036ab116170, Zm00036ab124390, Zm00036ab145560, Zm00036ab157570, Zm00036ab158520, Zm00036ab292340, Zm00036ab294130, Zm00036ab302740, Zm00036ab364680, Zm00036ab374430, Zm00036ab393600, Zm00036ab439570
2. D-glucopyranose 6-phosphate <=> α-D-glucopyranose 1-phosphate (EC 5.4.2.2; PHOSPHOGLUCMUT-RXN)
   enzyme: phosphoglucomutase (alpha-D-glucose-1,6-bisphosphate-dependent), encoded by Zm00036ab056870, Zm00036ab164030, Zm00036ab221830, Zm00036ab283130, Zm00036ab283170, Zm00036ab315950, Zm00036ab318610
3. H+ + α-D-glucopyranose 1-phosphate + GTP => GDP-α-D-glucose + diphosphate (EC 2.7.7.34; 2.7.7.34-RXN)
   no enzyme is linked to this step in the database

Genes (20): Zm00036ab079140, Zm00036ab116170, Zm00036ab124390, Zm00036ab145560, Zm00036ab157570, Zm00036ab158520, Zm00036ab292340, Zm00036ab294130, Zm00036ab302740, Zm00036ab364680, Zm00036ab374430, Zm00036ab393600, Zm00036ab439570, Zm00036ab056870, Zm00036ab164030, Zm00036ab221830, Zm00036ab283130, Zm00036ab283170, Zm00036ab315950, Zm00036ab318610
